A KEGG organism pathway
Organism: Bifidobacterium pullorum subsp. gallinarum (Prokaryotes > Bacteria > Actinomycetota > Bifidobacterium)
Genes are placed on KEGG's reference pathway by orthology. The organism may not use every step.

Reaction sequence 1:
(1) L-Glutamate => L-Glutamyl 5-phosphate. ATP + L-Glutamate <=> ADP + L-Glutamyl 5-phosphate (R00239, EC 2.7.2.11). Catalysed by glutamate 5-kinase: ESN35_09410.
(2) L-Glutamyl 5-phosphate => L-Glutamate 5-semialdehyde. L-Glutamate 5-semialdehyde + Orthophosphate + NADP+ <=> L-Glutamyl 5-phosphate + NADPH + H+ (R03313, EC 1.2.1.41). Catalysed by glutamate-5-semialdehyde dehydrogenase: ESN35_06405.
(3) L-Glutamate 5-semialdehyde <=> (S)-1-Pyrroline-5-carboxylate. L-Glutamate 5-semialdehyde <=> (S)-1-Pyrroline-5-carboxylate + H2O (R03314). Non-enzymatic.
(4) (S)-1-Pyrroline-5-carboxylate <=> L-Proline. L-Proline + NADP+ <=> (S)-1-Pyrroline-5-carboxylate + NADPH + H+ (R01251, EC 1.5.1.2). Catalysed by pyrroline-5-carboxylate reductase: proC (ESN35_04135).

Further reactions:
* N4-Acetylaminobutanal => 4-Acetamidobutanoate. N4-Acetylaminobutanal + NAD+ + H2O <=> 4-Acetamidobutanoate + NADH + H+ (R05050, EC 1.2.1.3). Catalysed by aldehyde dehydrogenase (NAD+): ESN35_07795.
* (S)-1-Pyrroline-5-carboxylate <=> L-Proline. L-Proline + NAD+ <=> (S)-1-Pyrroline-5-carboxylate + NADH + H+ (R01248, EC 1.5.1.2). Catalysed by pyrroline-5-carboxylate reductase: proC.
* 4-Aminobutyraldehyde => 4-Aminobutanoate. 4-Aminobutyraldehyde + NADP+ + H2O <=> 4-Aminobutanoate + NADPH + H+ (R01986, EC 1.2.1.3). Catalysed by aldehyde dehydrogenase (NAD+): ESN35_07795.
* 4-Aminobutyraldehyde => 4-Aminobutanoate. 4-Aminobutyraldehyde + NAD+ + H2O <=> 4-Aminobutanoate + NADH + H+ (R02549, EC 1.2.1.3). Catalysed by aldehyde dehydrogenase (NAD+): ESN35_07795.
* L-1-Pyrroline-3-hydroxy-5-carboxylate => Hydroxyproline. Hydroxyproline + NAD+ <=> L-1-Pyrroline-3-hydroxy-5-carboxylate + NADH + H+ (R03291, EC 1.5.1.2). Catalysed by pyrroline-5-carboxylate reductase: proC.
* L-1-Pyrroline-3-hydroxy-5-carboxylate => Hydroxyproline. Hydroxyproline + NADP+ <=> L-1-Pyrroline-3-hydroxy-5-carboxylate + NADPH + H+ (R03293, EC 1.5.1.2). Catalysed by pyrroline-5-carboxylate reductase: proC.
* L-erythro-4-Hydroxyglutamate => (4R)-4-Hydroxy-2-oxoglutarate. L-erythro-4-Hydroxyglutamate + 2-Oxoglutarate <=> (4R)-4-Hydroxy-2-oxoglutarate + L-Glutamate (R05052, EC 2.6.1.1). Catalysed by aspartate aminotransferase: ESN35_09405.

This pathway is Arginine and proline metabolism - Bifidobacterium pullorum subsp. gallinarum.
KEGG pathway bgx00330
Class: Metabolism > Amino acid metabolism

Modules complete in this genome:
* Proline biosynthesis, glutamate => proline (M00015)
